# Selenocompound metabolism - Pimelobacter simplex
KEGG pathway psim00450
Organism: Pimelobacter simplex (Prokaryotes > Bacteria > Actinomycetota > Pimelobacter)
The steps and any description are KEGG's general ones. This genome's genes are matched to them by orthology.
Class: Metabolism > Metabolism of other amino acids

Reactions
* L-Selenocysteine => L-Alanine + Hydrogen selenide. L-Selenocysteine + Reduced acceptor <=> Hydrogen selenide + L-Alanine + Acceptor (R03599, EC 4.4.1.16). Catalysed by cysteine desulfurase / selenocysteine lyase: KR76_13925.
* Hydrogen selenide => Selenophosphoric acid. ATP + Hydrogen selenide + H2O <=> AMP + Selenophosphoric acid + Orthophosphate (R03595, EC 2.7.9.3). Catalysed by selenide, water dikinase: KR76_07170.
* L-Seryl-tRNA(Sec) + Selenophosphoric acid => L-Selenocysteinyl-tRNA(Sec). L-Seryl-tRNA(Sec) + Selenophosphoric acid <=> L-Selenocysteinyl-tRNA(Sec) + Orthophosphate (R08219, EC 2.9.1.1). Catalysed by L-seryl-tRNA(Ser) seleniumtransferase: KR76_07180.
* Selenate => Adenylyl selenate. ATP + Selenate <=> Diphosphate + Adenylyl selenate (R04929, EC 2.7.7.4). Catalysed by sulfate adenylyltransferase subunit 1: KR76_22555; sulfate adenylyltransferase subunit 2: KR76_22550.
* L-Selenocysteine => L-Selenocystathionine. O-Phosphorylhomoserine + L-Selenocysteine <=> L-Selenocystathionine + Orthophosphate (R04944, EC 2.5.1.48). Catalysed by cystathionine gamma-synthase: KR76_20640.
* Selenohomocysteine => L-Selenomethionine. Selenohomocysteine + 5-Methyltetrahydropteroyltri-L-glutamate <=> L-Selenomethionine + Tetrahydropteroyltri-L-glutamate (R09365, EC 2.1.1.13). Catalysed by 5-methyltetrahydrofolate--homocysteine methyltransferase: KR76_13275.
* L-Selenomethionine => Selenomethionyl-tRNA(Met). ATP + L-Selenomethionine + tRNA(Met) <=> AMP + Diphosphate + Selenomethionyl-tRNA(Met) (R04773, EC 6.1.1.10). Catalysed by methionyl-tRNA synthetase: KR76_08555.
* L-Selenocysteine => L-Selenocystathionine. O-Succinyl-L-homoserine + L-Selenocysteine <=> L-Selenocystathionine + Succinate (R04946, EC 2.5.1.48). Catalysed by cystathionine gamma-synthase: KR76_20640.
